A KEGG organism pathway
Organism: Shewanella youngdeokensis (Prokaryotes > Bacteria > other Gammaproteobacteria > Shewanella)
Genes are placed on KEGG's reference pathway by orthology. The organism may not use every step.
Only part of this genome's gene assignments is listed here.

Reaction sequence 1
1. 3-Phospho-D-glycerate => 3-Phosphonooxypyruvate. 3-Phospho-D-glycerate + NAD+ <=> 3-Phosphonooxypyruvate + NADH + H+ (R01513, EC 1.1.1.95). Catalysed by D-3-phosphoglycerate dehydrogenase / 2-oxoglutarate reductase: serA (RGE70_01975).
2. 3-Phosphonooxypyruvate => O-Phospho-L-serine. O-Phospho-L-serine + 2-Oxoglutarate <=> 3-Phosphonooxypyruvate + L-Glutamate (R04173, EC 2.6.1.52). Catalysed by phosphoserine aminotransferase: serC (RGE70_08760).
3. O-Phospho-L-serine => L-Serine. O-Phospho-L-serine + H2O <=> L-Serine + Orthophosphate (R00582, EC 3.1.3.3). Catalysed by phosphoserine phosphatase: serB (RGE70_04215); phosphoserine phosphatase: RGE70_08570.

Reaction sequence 2 (genes listed for only part of it)
1. Glycine => L-Serine. 5,10-Methylenetetrahydrofolate + Glycine + H2O <=> Tetrahydrofolate + L-Serine (R00945, EC 2.1.2.1). Catalysed by glycine hydroxymethyltransferase: glyA (RGE70_04710).
2. L-Serine => Hydroxypyruvate. L-Serine + Glyoxylate <=> Hydroxypyruvate + Glycine (R00588, EC 2.6.1.45). Catalysed by alanine-glyoxylate transaminase / serine-glyoxylate transaminase / serine-pyruvate transaminase: RGE70_16520.
3. Hydroxypyruvate => D-Glycerate. Reaction R01388.
4. D-Glycerate => 2-Phospho-D-glycerate. Reaction R08572.
5. 2-Phospho-D-glycerate <=> Phosphoenolpyruvate. 2-Phospho-D-glycerate <=> Phosphoenolpyruvate + H2O (R00658, EC 4.2.1.11). Catalysed by enolase 1/2/3: eno (RGE70_04795).
6. Phosphoenolpyruvate => Oxaloacetate. Orthophosphate + Oxaloacetate <=> H2O + Phosphoenolpyruvate + CO2 (R00345, EC 4.1.1.31). Catalysed by phosphoenolpyruvate carboxylase: ppc (RGE70_17715).
7. Oxaloacetate => (S)-Malate. (S)-Malate + NAD+ <=> Oxaloacetate + NADH + H+ (R00342, EC 1.1.1.37). Catalysed by malate dehydrogenase: mdh (RGE70_14660).
8. (S)-Malate => L-Malyl-CoA. Reaction R01256.
9. L-Malyl-CoA => Glyoxylate. Reaction R00473.
10. Glyoxylate => Glycine. Reaction R00588 (RGE70_16520), as in step 2 of reaction sequence 2.

Reaction sequence 3 (genes listed for only part of it)
1. Formaldehyde => Glycerone. Reaction R01440.
2. Glycerone => Glycerone phosphate. Reaction R01011.
3. Glycerone phosphate <=> D-Fructose 1,6-bisphosphate. D-Fructose 1,6-bisphosphate <=> Glycerone phosphate + D-Glyceraldehyde 3-phosphate (R01068, EC 4.1.2.13). Catalysed by fructose-bisphosphate aldolase, class II: fba (RGE70_02525).
4. D-Fructose 1,6-bisphosphate => D-Fructose 6-phosphate. D-Fructose 1,6-bisphosphate + H2O <=> D-Fructose 6-phosphate + Orthophosphate (R00762, EC 3.1.3.11). Catalysed by fructose-1,6-bisphosphatase I: RGE70_02235.

Further reactions
Acetate <=> Acetyl phosphate. ATP + Acetate <=> ADP + Acetyl phosphate (R00315, EC 2.7.2.1). Catalysed by acetate kinase: ackA (RGE70_11355).
Acetyl phosphate <=> Acetyl-CoA. Acetyl-CoA + Orthophosphate <=> CoA + Acetyl phosphate (R00230, EC 2.3.1.8). Catalysed by phosphate acetyltransferase: pta (RGE70_11360).
Acetate <=> Acetyl-CoA. ATP + Acetate + CoA <=> AMP + Diphosphate + Acetyl-CoA (R00235, EC 6.2.1.1). Catalysed by acetyl-CoA synthetase: acs (RGE70_07000).
(2R)-3-Sulfolactate => 3-Sulfopyruvate. (2R)-3-Sulfolactate + NAD+ <=> 3-Sulfopyruvate + NADH + H+ (R07136, EC 1.1.1.37). Catalysed by malate dehydrogenase: mdh.
L-Serine => 5,10-Methylenetetrahydromethanopterin. L-Serine + 5,6,7,8-Tetrahydromethanopterin <=> 5,10-Methylenetetrahydromethanopterin + Glycine + H2O (R09099, EC 2.1.2.1). Catalysed by glycine hydroxymethyltransferase: glyA.
2-Phospho-D-glycerate <=> 3-Phospho-D-glycerate (R01518, EC 5.4.2.12). Catalysed by 2,3-bisphosphoglycerate-independent phosphoglycerate mutase: gpmM (RGE70_18355).
Formate => CO2. Formate + NAD+ <=> H+ + CO2 + NADH (R00519, EC 1.17.1.9). Catalysed by formate dehydrogenase iron-sulfur subunit: fdh3B (RGE70_00380), fdh3B (RGE70_00400); formate dehydrogenase subunit gamma: RGE70_00385, RGE70_00405.
S-Formylglutathione => Formate. S-Formylglutathione + H2O <=> Formate + Glutathione (R00527, EC 3.1.2.12). Catalysed by S-formylglutathione hydrolase: fghA (RGE70_17545).

This pathway is Methane metabolism - Shewanella youngdeokensis.
KEGG pathway syou00680
Class: Metabolism > Energy metabolism

Modules complete in this genome
Serine biosynthesis, glycerate-3P => serine (M00020)
